Organism: Ramularia collo-cygni. Proteins placed by automatic annotation (unreviewed entries).

Sub-pathway: all-trans-phytoene from geranylgeranyl diphosphate
Step 1 of 1: 15-cis-phytoene synthase (EC 2.5.1.32); lycopene beta-cyclase (EC 5.5.1.19). Genes: RCC_00415 (A0A2D3UMY9)
  2 (2E,6E,10E)-geranylgeranyl diphosphate = 15-cis-phytoene + 2 diphosphate [RHEA:34475]
  all-trans-lycopene = gamma-carotene [RHEA:32219]
  gamma-carotene = all-trans-beta-carotene [RHEA:32239]

Pathway: phytoene biosynthesis (carotenoid biosynthesis) in Ramularia collo-cygni.
